Glycogen biosynthesis in Aliigemmobacter aestuarii

Class: Glycan biosynthesis. Proteins placed by automatic annotation (unreviewed entries).

Member: glucose-1-phosphate adenylyltransferase (EC 2.7.7.27). Genes: glgC (E7811_12640, A0A4S3MLA1)
  alpha-D-glucose 1-phosphate + ATP + H(+) = ADP-alpha-D-glucose + diphosphate [RHEA:12120]
Member: starch synthase (EC 2.4.1.21). Genes: glgA (E7811_12645, A0A4S3MPB1)
  [(1->4)-alpha-D-glucosyl](n) + ADP-alpha-D-glucose = [(1->4)-alpha-D-glucosyl](n+1) + ADP + H(+) [RHEA:18189]
Other members. Genes: glgB (E7811_12635, A0A4S3MLM0)
